Glycerolipid metabolism in Pitta sordida

Class: Lipid metabolism. Proteins placed by automatic annotation (unreviewed entries).

Member: diacylglycerol kinase (ATP) (EC 2.7.1.107). Genes: Dgkh (PITSOR_R05431, A0A851FA22), Dgkd (PITSOR_R01695, A0A851FPJ9)
  a 1,2-diacyl-sn-glycerol + ATP = a 1,2-diacyl-sn-glycero-3-phosphate + ADP + H(+) [RHEA:10272]
  1,2-di-(9Z-octadecenoyl)-sn-glycerol + ATP = 1,2-di-(9Z-octadecenoyl)-sn-glycero-3-phosphate + ADP + H(+) [RHEA:40327]
Member: diacylglycerol kinase (ATP) (EC 2.7.1.107). Genes: Dgkb_0 (PITSOR_R00464, A0A851EUA7), Dgkb_1 (PITSOR_R02830, A0A851FP21)
  a 1,2-diacyl-sn-glycerol + ATP = a 1,2-diacyl-sn-glycero-3-phosphate + ADP + H(+) [RHEA:10272]
  1,2-di-(9Z-octadecenoyl)-sn-glycerol + ATP = 1,2-di-(9Z-octadecenoyl)-sn-glycero-3-phosphate + ADP + H(+) [RHEA:40327]
  1-octadecanoyl-2-(5Z,8Z,11Z,14Z-eicosatetraenoyl)-sn-glycerol + ATP = 1-octadecanoyl-2-(5Z,8Z,11Z,14Z-eicosatetraenoyl)-sn-glycero-3-phosphate + ADP + H(+) [RHEA:40323]
  1,2-didecanoyl-sn-glycerol + ATP = 1,2-didecanoyl-sn-glycero-3-phosphate + ADP + H(+) [RHEA:43428]
Member: diacylglycerol kinase (ATP) (EC 2.7.1.107); alkylglycerol kinase (EC 2.7.1.93). Genes: Dgkz (PITSOR_R10671, A0A851F4N7)
  a 1,2-diacyl-sn-glycerol + ATP = a 1,2-diacyl-sn-glycero-3-phosphate + ADP + H(+) [RHEA:10272]
  1,2-di-(9Z-octadecenoyl)-sn-glycerol + ATP = 1,2-di-(9Z-octadecenoyl)-sn-glycero-3-phosphate + ADP + H(+) [RHEA:40327]
  1-octadecanoyl-2-(5Z,8Z,11Z,14Z-eicosatetraenoyl)-sn-glycerol + ATP = 1-octadecanoyl-2-(5Z,8Z,11Z,14Z-eicosatetraenoyl)-sn-glycero-3-phosphate + ADP + H(+) [RHEA:40323]
  1,2-didecanoyl-sn-glycerol + ATP = 1,2-didecanoyl-sn-glycero-3-phosphate + ADP + H(+) [RHEA:43428]
  a 1-O-alkyl-sn-glycerol + ATP = a 1-O-alkyl-sn-glycero-3-phosphate + ADP + H(+) [RHEA:16937]
  1-O-alkyl-2-acyl-sn-glycerol + ATP = 1-O-alkyl-2-acyl-sn-glycero-3-phosphate + ADP + H(+) [RHEA:44072]
  1-O-hexadecyl-sn-glycerol + ATP = 1-O-hexadecyl-sn-glycero-3-phosphate + ADP + H(+) [RHEA:41672]
  1-O-hexadecyl-2-acetyl-sn-glycerol + ATP = 1-O-hexadecyl-2-acetyl-sn-glycero-3-phosphate + ADP + H(+) [RHEA:41676]
  1-O-hexadecyl-2-(5Z,8Z,11Z,14Z-eicosatetraenoyl)-sn-glycerol + ATP = 1-O-hexadecyl-2-(5Z,8Z,11Z,14Z-eicosatetraenoyl)-sn-glycero-3-phosphate + ADP + H(+) [RHEA:40403]
  1-hexadecanoyl-2-(9Z-octadecenoyl)-sn-glycerol + ATP = 1-hexadecanoyl-2-(9Z-octadecenoyl)-sn-glycero-3-phosphate + ADP + H(+) [RHEA:43416]
  1-O-hexadecyl-2-(9Z-octadecenoyl)-sn-glycerol + ATP = 1-O-hexadecyl-2-(9Z-octadecenoyl)-sn-glycero-3-phosphate + ADP + H(+) [RHEA:40407]
  1-hexadecanoyl-2-(5Z,8Z,11Z,14Z-eicosatetraenoyl)-sn-glycerol + ATP = 1-hexadecanoyl-2-(5Z,8Z,11Z,14Z-eicosatetraenoyl)-sn-glycero-3-phosphate + ADP + H(+) [RHEA:40335]
  1-eicosanoyl-2-(5Z,8Z,11Z,14Z)-eicosatetraenoyl-sn-glycerol + ATP = 1-eicosanoyl-2-(5Z,8Z,11Z,14Z)-eicosatetraenoyl-sn-glycero-3-phosphate + ADP + H(+) [RHEA:40331]
  1,2-di-(5Z,8Z,11Z,14Z)-eicosatetraenoyl-sn-glycerol + ATP = 1,2-di-(5Z,8Z,11Z,14Z)-eicosatetraenoyl-sn-glycero-3-phosphate + ADP + H(+) [RHEA:40351]
  1-octadecanoyl-2-(9Z-octadecenoyl)-sn-glycerol + ATP = 1-octadecanoyl-2-(9Z-octadecenoyl)-sn-glycero-3-phosphate + ADP + H(+) [RHEA:43424]
  1-octadecanoyl-2-(4Z,7Z,10Z,13Z,16Z,19Z-docosahexaenoyl)-sn-glycerol + ATP = 1-octadecanoyl-2-(4Z,7Z,10Z,13Z,16Z,19Z-docosahexaenoyl)-sn-glycero-3-phosphate + ADP + H(+) [RHEA:40359]
  1-(9Z-octadecenoyl)-2-hexadecanoyl-sn-glycerol + ATP = 1-(9Z)-octadecenoyl-2-hexadecanoyl-sn-glycero-3-phosphate + ADP + H(+) [RHEA:43420]
  1,2-ditetradecanoyl-sn-glycerol + ATP = 1,2-ditetradecanoyl-sn-glycero-3-phosphate + ADP + H(+) [RHEA:43444]
Member: diacylglycerol kinase (ATP) (EC 2.7.1.107); ceramide kinase (EC 2.7.1.138); acylglycerol kinase (EC 2.7.1.94). Genes: Agk (PITSOR_R00279, A0A851F0F3)
  a 1,2-diacyl-sn-glycerol + ATP = a 1,2-diacyl-sn-glycero-3-phosphate + ADP + H(+) [RHEA:10272]
  1,2-di-(9Z-octadecenoyl)-sn-glycerol + ATP = 1,2-di-(9Z-octadecenoyl)-sn-glycero-3-phosphate + ADP + H(+) [RHEA:40327]
  1-(9Z-octadecenoyl)-sn-glycerol + ATP = 1-(9Z-octadecenoyl)-sn-glycero-3-phosphate + ADP + H(+) [RHEA:41079]
  a 2-acylglycerol + ATP = a 2-acyl-sn-glycerol 3-phosphate + ADP + H(+) [RHEA:39847]
  a 1-acyl-sn-glycerol + ATP = a 1-acyl-sn-glycero-3-phosphate + ADP + H(+) [RHEA:33747]
  1-(5Z,8Z,11Z,14Z-eicosatetraenoyl)-sn-glycerol + ATP = 1-(5Z,8Z,11Z,14Z-eicosatetraenoyl)-sn-glycero-3-phosphate + ADP + H(+) [RHEA:43328]
  an N-acylsphing-4-enine + ATP = an N-acylsphing-4-enine 1-phosphate + ADP + H(+) [RHEA:17929]
  1-hexadecanoyl-sn-glycerol + ATP = 1-hexadecanoyl-sn-glycero-3-phosphate + ADP + H(+) [RHEA:43308]
  N-(hexanoyl)sphing-4-enine + ATP = N-hexanoylsphing-4-enine 1-phosphate + ADP + H(+) [RHEA:43312]
  2-(5Z,8Z,11Z,14Z-eicosatetraenoyl)-glycerol + ATP = 2-(5Z,8Z,11Z,14Z-eicosatetraenoyl)-sn-glycero-3-phosphate + ADP + H(+) [RHEA:43316]
  a monoacylglycerol + ATP = a monoacyl-sn-glycero-3-phosphate + ADP + H(+) [RHEA:19293]
Member: diacylglycerol kinase (ATP) (EC 2.7.1.107). Genes: Dgki (PITSOR_R10262, A0A851F8Y9)
  1,2-di-(9Z-octadecenoyl)-sn-glycerol + ATP = 1,2-di-(9Z-octadecenoyl)-sn-glycero-3-phosphate + ADP + H(+) [RHEA:40327]
  a 1,2-diacyl-sn-glycerol + ATP = a 1,2-diacyl-sn-glycero-3-phosphate + ADP + H(+) [RHEA:10272]
  1-octadecanoyl-2-(5Z,8Z,11Z,14Z-eicosatetraenoyl)-sn-glycerol + ATP = 1-octadecanoyl-2-(5Z,8Z,11Z,14Z-eicosatetraenoyl)-sn-glycero-3-phosphate + ADP + H(+) [RHEA:40323]
Member: diacylglycerol kinase (ATP) (EC 2.7.1.107); alkylglycerol kinase (EC 2.7.1.93). Genes: Dgka (PITSOR_R04565, A0A851F4K0)
  1,2-di-(9Z-octadecenoyl)-sn-glycerol + ATP = 1,2-di-(9Z-octadecenoyl)-sn-glycero-3-phosphate + ADP + H(+) [RHEA:40327]
  a 1,2-diacyl-sn-glycerol + ATP = a 1,2-diacyl-sn-glycero-3-phosphate + ADP + H(+) [RHEA:10272]
  1-octadecanoyl-2-(5Z,8Z,11Z,14Z-eicosatetraenoyl)-sn-glycerol + ATP = 1-octadecanoyl-2-(5Z,8Z,11Z,14Z-eicosatetraenoyl)-sn-glycero-3-phosphate + ADP + H(+) [RHEA:40323]
  1,2-didecanoyl-sn-glycerol + ATP = 1,2-didecanoyl-sn-glycero-3-phosphate + ADP + H(+) [RHEA:43428]
  1-O-hexadecyl-2-acetyl-sn-glycerol + ATP = 1-O-hexadecyl-2-acetyl-sn-glycero-3-phosphate + ADP + H(+) [RHEA:41676]
  a 1-O-alkyl-sn-glycerol + ATP = a 1-O-alkyl-sn-glycero-3-phosphate + ADP + H(+) [RHEA:16937]
  1-O-hexadecyl-sn-glycerol + ATP = 1-O-hexadecyl-sn-glycero-3-phosphate + ADP + H(+) [RHEA:41672]
  1-O-alkyl-2-acyl-sn-glycerol + ATP = 1-O-alkyl-2-acyl-sn-glycero-3-phosphate + ADP + H(+) [RHEA:44072]
  1-O-hexadecyl-2-(9Z-octadecenoyl)-sn-glycerol + ATP = 1-O-hexadecyl-2-(9Z-octadecenoyl)-sn-glycero-3-phosphate + ADP + H(+) [RHEA:40407]
  1-O-hexadecyl-2-(5Z,8Z,11Z,14Z-eicosatetraenoyl)-sn-glycerol + ATP = 1-O-hexadecyl-2-(5Z,8Z,11Z,14Z-eicosatetraenoyl)-sn-glycero-3-phosphate + ADP + H(+) [RHEA:40403]
  1-hexadecanoyl-2-(9Z-octadecenoyl)-sn-glycerol + ATP = 1-hexadecanoyl-2-(9Z-octadecenoyl)-sn-glycero-3-phosphate + ADP + H(+) [RHEA:43416]
  2-(9Z-octadecenoyl)-glycerol + ATP = 2-(9Z-octadecenoyl)-sn-glycero-3-phosphate + ADP + H(+) [RHEA:63328]
  1,2-dihexadecanoyl-sn-glycerol + ATP = 1,2-dihexadecanoyl-sn-glycero-3-phosphate + ADP + H(+) [RHEA:63324]
Member: diacylglycerol kinase (ATP) (EC 2.7.1.107). Genes: Dgke (PITSOR_R12104, A0A851G246)
  1,2-di-(9Z-octadecenoyl)-sn-glycerol + ATP = 1,2-di-(9Z-octadecenoyl)-sn-glycero-3-phosphate + ADP + H(+) [RHEA:40327]
  a 1,2-diacyl-sn-glycerol + ATP = a 1,2-diacyl-sn-glycero-3-phosphate + ADP + H(+) [RHEA:10272]
  1-octadecanoyl-2-(9Z,12Z)-octadecadienoyl-sn-glycerol + ATP = 1-octadecanoyl-2-(9Z,12Z-octadecadienoyl)-sn-glycero-3-phosphate + ADP + H(+) [RHEA:40339]
  1-eicosanoyl-2-(5Z,8Z,11Z,14Z)-eicosatetraenoyl-sn-glycerol + ATP = 1-eicosanoyl-2-(5Z,8Z,11Z,14Z)-eicosatetraenoyl-sn-glycero-3-phosphate + ADP + H(+) [RHEA:40331]
  1,2-di-(5Z,8Z,11Z,14Z)-eicosatetraenoyl-sn-glycerol + ATP = 1,2-di-(5Z,8Z,11Z,14Z)-eicosatetraenoyl-sn-glycero-3-phosphate + ADP + H(+) [RHEA:40351]
  1-hexadecanoyl-2-(5Z,8Z,11Z,14Z-eicosatetraenoyl)-sn-glycerol + ATP = 1-hexadecanoyl-2-(5Z,8Z,11Z,14Z-eicosatetraenoyl)-sn-glycero-3-phosphate + ADP + H(+) [RHEA:40335]
  1,2-di-(9Z,12Z-octadecadienoyl)-sn-glycerol + ATP = 1,2-di-(9Z,12Z-octadecadienoyl)-sn-glycero-3-phosphate + ADP + H(+) [RHEA:40355]
